Terpenoid backbone biosynthesis in Pyrococcus horikoshii OT3
Subsystem of KBase model GCF_000011105.1, a genome-scale metabolic model of Pyrococcus horikoshii OT3. It holds 11 reactions and 4 genes.
The model file names no subsystems; reactions are grouped by the subsystem or pathway that their identifiers have in BiGG, VMH, KEGG or MetaCyc, so a group may be only a fragment of its pathway.

- CTP + 2-C-methyl-D-erythritol4-phosphate <=> PPi + 4--cytidine5-diphospho-2-C-methyl-D-erythritol in the cytosol. CTP: 2-C-Methyl-D-erythritol 4-phosphate cytidylyltransferase (EC 2.7.7.60), encoded by PH_RS01805.
- 2 NADPH + 2 H+ + HMG-CoA => 2 NADP + CoA + Mevalonic acid in the cytosol. (R)-Mevalonate:NADP+ oxidoreductase (CoA acylating) (EC 1.1.1.34), no gene assigned.
- ATP + Mevalonic acid <=> ADP + H+ + 5-phosphomevalonate in the cytosol. ATP:(R)-mevalonate 5-phosphotransferase (EC 2.7.1.36), encoded by PH_RS07680.
- ATP + H+ + 5-phosphomevalonate => ADP + 5-diphosphomevalonate in the cytosol. ATP:(R)-5-phosphomevalonate phosphotransferase (EC 2.7.4.2), no gene assigned.
- ATP + 5-diphosphomevalonate => ADP + Phosphate + CO2 + Isopentenyldiphosphate in the cytosol. ATP:(R)-5-diphosphomevalonate carboxy-lyase (adding ATP; isopentenyl-diphosphate-forming) (EC 4.1.1.33), no gene assigned.
- Isopentenyldiphosphate + Farnesyldiphosphate => PPi + H+ + Geranylgeranyl diphosphate in the cytosol. trans,trans-Farnesyl-diphosphate:isopentenyl-diphosphate farnesyltranstransferase (EC 2.5.1.29), encoded by PH_RS05035.
- Isopentenyldiphosphate <=> DMAPP in the cytosol. Isopentenyl-diphosphate delta3-delta2-isomerase (EC 5.3.3.2), encoded by fni.
- Isopentenyldiphosphate + DMAPP => PPi + H+ + Geranyldiphosphate in the cytosol. Dimethylallyl-diphosphate:isopentenyl-diphosphate (EC 2.5.1.1), encoded by PH_RS05035.
- Isopentenyldiphosphate + Geranyldiphosphate => PPi + H+ + Farnesyldiphosphate in the cytosol. Geranyl-diphosphate:isopentenyl-diphosphate geranyltrans-transferase (EC 2.5.1.10), encoded by PH_RS05035.
- 3 Isopentenyldiphosphate + Farnesyldiphosphate => 3 PPi + 3 H+ + all-trans-Hexaprenyl diphosphate in the cytosol. (2E,6E)-farnesyl-diphosphate:isopentenyl-diphosphate farnesyltranstransferase (adding 3 isopentenyl units) (EC 2.5.1.83), no gene assigned.
- 8 Isopentenyldiphosphate + Farnesyldiphosphate => 8 PPi + 8 H+ + Bactoprenyl diphosphate in the cytosol. Undecaprenyl diphosphate synthase (EC 2.5.1.31), no gene assigned.